Pathway: Purine metabolism - Gallus gallus (chicken)
KEGG pathway gga00230
Organism: Gallus gallus (chicken) (Eukaryotes > Animals > Birds > Galliformes)
Genes are placed on KEGG's reference pathway by orthology. The organism may not use every step.
Class: Metabolism > Nucleotide metabolism

De novo purine biosynthesis, PRPP + glutamine => IMP (module M00048, complete in this genome):
1) 5-Phospho-alpha-D-ribose 1-diphosphate + L-Glutamine => 5-Phosphoribosylamine. 5-Phosphoribosylamine + Diphosphate + L-Glutamate <=> L-Glutamine + 5-Phospho-alpha-D-ribose 1-diphosphate + H2O (R01072, EC 2.4.2.14). Catalysed by amidophosphoribosyltransferase: PPAT (422743).
2) 5-Phosphoribosylamine => 5'-Phosphoribosylglycinamide. ATP + 5-Phosphoribosylamine + Glycine <=> ADP + Orthophosphate + 5'-Phosphoribosylglycinamide (R04144, EC 6.3.4.13). Catalysed by phosphoribosylamine--glycine ligase / phosphoribosylglycinamide formyltransferase / phosphoribosylformylglycinamidine cyclo-ligase: GART (395315), GARTL (427977).
3) 5'-Phosphoribosylglycinamide => 5'-Phosphoribosyl-N-formylglycinamide. 10-Formyltetrahydrofolate + 5'-Phosphoribosylglycinamide <=> Tetrahydrofolate + 5'-Phosphoribosyl-N-formylglycinamide (R04325, EC 2.1.2.2). Catalysed by phosphoribosylamine--glycine ligase / phosphoribosylglycinamide formyltransferase / phosphoribosylformylglycinamidine cyclo-ligase: GART, GARTL.
4) 5'-Phosphoribosyl-N-formylglycinamide => 2-(Formamido)-N1-(5'-phosphoribosyl)acetamidine. ATP + 5'-Phosphoribosyl-N-formylglycinamide + L-Glutamine + H2O <=> ADP + Orthophosphate + 2-(Formamido)-N1-(5'-phosphoribosyl)acetamidine + L-Glutamate (R04463, EC 6.3.5.3). Catalysed by phosphoribosylformylglycinamidine synthase: PFAS (101751749).
5) 2-(Formamido)-N1-(5'-phosphoribosyl)acetamidine => Aminoimidazole ribotide. ATP + 2-(Formamido)-N1-(5'-phosphoribosyl)acetamidine <=> ADP + Orthophosphate + Aminoimidazole ribotide (R04208, EC 6.3.3.1). Catalysed by phosphoribosylamine--glycine ligase / phosphoribosylglycinamide formyltransferase / phosphoribosylformylglycinamidine cyclo-ligase: GART, GARTL.
6) Aminoimidazole ribotide => 5-Carboxyamino-1-(5-phospho-D-ribosyl)imidazole. Reaction R07404. No gene is listed for this step.
7) 5-Carboxyamino-1-(5-phospho-D-ribosyl)imidazole <=> 1-(5-Phospho-D-ribosyl)-5-amino-4-imidazolecarboxylate. Reaction R07405. No gene is listed for this step.
Alternative to steps 6-7: Aminoimidazole ribotide <=> 1-(5-Phospho-D-ribosyl)-5-amino-4-imidazolecarboxylate. 1-(5-Phospho-D-ribosyl)-5-amino-4-imidazolecarboxylate <=> Aminoimidazole ribotide + CO2 (R04209, EC 4.1.1.21). Catalysed by phosphoribosylaminoimidazole carboxylase / phosphoribosylaminoimidazole-succinocarboxamide synthase: PAICS (396534).
8) 1-(5-Phospho-D-ribosyl)-5-amino-4-imidazolecarboxylate <=> 1-(5'-Phosphoribosyl)-5-amino-4-(N-succinocarboxamide)-imidazole. ATP + 1-(5-Phospho-D-ribosyl)-5-amino-4-imidazolecarboxylate + L-Aspartate <=> ADP + Orthophosphate + 1-(5'-Phosphoribosyl)-5-amino-4-(N-succinocarboxamide)-imidazole (R04591, EC 6.3.2.6). Catalysed by phosphoribosylaminoimidazole carboxylase / phosphoribosylaminoimidazole-succinocarboxamide synthase: PAICS.
9) 1-(5'-Phosphoribosyl)-5-amino-4-(N-succinocarboxamide)-imidazole <=> 1-(5'-Phosphoribosyl)-5-amino-4-imidazolecarboxamide. 1-(5'-Phosphoribosyl)-5-amino-4-(N-succinocarboxamide)-imidazole <=> Fumarate + 1-(5'-Phosphoribosyl)-5-amino-4-imidazolecarboxamide (R04559, EC 4.3.2.2). Catalysed by adenylosuccinate lyase: ADSL (396540).
10) 1-(5'-Phosphoribosyl)-5-amino-4-imidazolecarboxamide => 1-(5'-Phosphoribosyl)-5-formamido-4-imidazolecarboxamide. 10-Formyltetrahydrofolate + 1-(5'-Phosphoribosyl)-5-amino-4-imidazolecarboxamide <=> Tetrahydrofolate + 1-(5'-Phosphoribosyl)-5-formamido-4-imidazolecarboxamide (R04560, EC 2.1.2.3). Catalysed by phosphoribosylaminoimidazolecarboxamide formyltransferase / IMP cyclohydrolase: ATIC (396091).
11) 1-(5'-Phosphoribosyl)-5-formamido-4-imidazolecarboxamide <=> IMP. IMP + H2O <=> 1-(5'-Phosphoribosyl)-5-formamido-4-imidazolecarboxamide (R01127, EC 3.5.4.10). Catalysed by phosphoribosylaminoimidazolecarboxamide formyltransferase / IMP cyclohydrolase: ATIC.

Adenine ribonucleotide degradation, AMP => Urate (module M00958, complete in this genome):
1) AMP => IMP. AMP + H2O <=> IMP + Ammonia (R00181, EC 3.5.4.6). Catalysed by AMP deaminase: AMPD2 (112530327), AMPD3 (423041), AMPD1 (772125).
2) IMP => Inosine. IMP + H2O <=> Inosine + Orthophosphate (R01126, EC 3.1.3.5). Catalysed by 5'-nucleotidase: NT5DC4 (100858617), NT5M (416505), NT5C1A (419675), NT5C1B (421954), NT5C2 (423871), C5NT1AL (770392); 5'-nucleotidase: NT5E (421833).
3) From the substrate of step 1: AMP => Adenosine. AMP + H2O <=> Adenosine + Orthophosphate (R00183, EC 3.1.3.5). Catalysed by 5'-nucleotidase: NT5DC4, NT5M, NT5C1A, NT5C1B, NT5C2, C5NT1AL; 5'-nucleotidase: NT5E.
4) Adenosine => Inosine. Adenosine + H2O <=> Inosine + Ammonia (R01560, EC 3.5.4.4). Catalysed by adenosine deaminase: ADA (419194); purine-nucleoside/S-methyl-5'-thioadenosine phosphorylase / adenosine deaminase: LACC1 (418840); adenosine deaminase CECR1: CECR1 (418160).
5) Inosine <=> Hypoxanthine. Inosine + Orthophosphate <=> Hypoxanthine + alpha-D-Ribose 1-phosphate (R01863, EC 2.4.2.1). Catalysed by purine-nucleoside phosphorylase: PNP (769958); purine-nucleoside/S-methyl-5'-thioadenosine phosphorylase / adenosine deaminase: LACC1.
6) Hypoxanthine => Xanthine. Hypoxanthine + NAD+ + H2O <=> Xanthine + NADH + H+ (R01768, EC 1.17.1.4). Catalysed by xanthine dehydrogenase/oxidase: XDH (396025). Alternatively: Hypoxanthine + Oxygen + H2O <=> Xanthine + Hydrogen peroxide (R01769, EC 1.17.3.2). Catalysed by xanthine dehydrogenase/oxidase: XDH.
7) Xanthine => Urate. Xanthine + NAD+ + H2O <=> Urate + NADH + H+ (R02103, EC 1.17.1.4). Catalysed by xanthine dehydrogenase/oxidase: XDH. Alternatively: Xanthine + H2O + Oxygen <=> Urate + Hydrogen peroxide (R02107, EC 1.17.3.2). Catalysed by xanthine dehydrogenase/oxidase: XDH.

Adenine ribonucleotide biosynthesis, IMP => ADP,ATP (module M00049, complete in this genome):
1) IMP => N6-(1,2-Dicarboxyethyl)-AMP. GTP + IMP + L-Aspartate <=> GDP + Orthophosphate + N6-(1,2-Dicarboxyethyl)-AMP (R01135, EC 6.3.4.4). Catalysed by adenylosuccinate synthase: ADSS2 (428579), ADSS1 (776127).
2) N6-(1,2-Dicarboxyethyl)-AMP => AMP. N6-(1,2-Dicarboxyethyl)-AMP <=> Fumarate + AMP (R01083, EC 4.3.2.2). Catalysed by adenylosuccinate lyase: ADSL.
3) AMP <=> ADP. ATP + AMP <=> 2 ADP (R00127, EC 2.7.4.3). Catalysed by adenylate kinase: AK1 (396002), AK5 (424555), AK4 (424697), AK2 (428227), AK7 (428907), AK8 (430522); adenylate kinase: AK6 (425215); adenylate/nucleoside-diphosphate kinase: AK9 (771077). Alternatively: Nucleoside triphosphate + AMP <=> NDP + ADP (R00333, EC 2.7.4.10). Catalysed by nucleoside-triphosphate--adenylate kinase: AK3 (426534).
4) ADP <=> ATP. ATP + NDP <=> ADP + Nucleoside triphosphate (R00331, EC 2.7.4.6). Catalysed by nucleoside-diphosphate kinase: NME7 (100858145), 112530034, NME4 (395915), NME2 (395916), NME3 (416399), NME1 (422094), NME6 (426866); adenylate/nucleoside-diphosphate kinase: AK9.

Guanine ribonucleotide biosynthesis, IMP => GDP,GTP (module M00050, complete in this genome):
1) IMP => Xanthosine 5'-phosphate. IMP + NAD+ + H2O <=> Xanthosine 5'-phosphate + NADH + H+ (R01130, EC 1.1.1.205). Catalysed by IMP dehydrogenase: IMPDH2 (416058).
2) Xanthosine 5'-phosphate => GMP. ATP + Xanthosine 5'-phosphate + Ammonia <=> AMP + Diphosphate + GMP (R01230, EC 6.3.5.2). Catalysed by GMP synthase (glutamine-hydrolysing): GMPS (425028). Alternatively: ATP + Xanthosine 5'-phosphate + L-Glutamine + H2O <=> AMP + Diphosphate + GMP + L-Glutamate (R01231, EC 6.3.5.2). Catalysed by GMP synthase (glutamine-hydrolysing): GMPS.
3) GMP <=> GDP. ATP + GMP <=> ADP + GDP (R00332, EC 2.7.4.8). Catalysed by guanylate kinase: GUK1 (428399).
4) GDP <=> GTP. ATP + GDP <=> ADP + GTP (R00330, EC 2.7.4.6). Catalysed by nucleoside-diphosphate kinase: NME7, 112530034, NME4, NME2, NME3, NME1, NME6; adenylate/nucleoside-diphosphate kinase: AK9.

Guanine ribonucleotide degradation, GMP => Urate (module M00959, complete in this genome):
1) GMP => Guanosine. GMP + H2O <=> Guanosine + Orthophosphate (R01227, EC 3.1.3.5). Catalysed by 5'-nucleotidase: NT5DC4, NT5M, NT5C1A, NT5C1B, NT5C2, C5NT1AL; 5'-nucleotidase: NT5E.
2) Guanosine <=> Guanine. Guanosine + Orthophosphate <=> Guanine + alpha-D-Ribose 1-phosphate (R02147, EC 2.4.2.1). Catalysed by purine-nucleoside phosphorylase: PNP; purine-nucleoside/S-methyl-5'-thioadenosine phosphorylase / adenosine deaminase: LACC1.
3) Guanine => Xanthine. Guanine + H2O <=> Xanthine + Ammonia (R01676, EC 3.5.4.3). Catalysed by guanine deaminase: GDA (427253).
4) Xanthine => Urate. Reaction R02103 (XDH), as in step 7 of module M00958. Alternatively: Reaction R02107 (XDH), as in step 7 of module M00958.

Deoxyribonucleotide biosynthesis, ADP/GDP/CDP/UDP => dATP/dGTP/dCTP/dUTP (module M00053, complete in this genome):
1) ADP => dADP. dADP + Thioredoxin disulfide + H2O <=> Thioredoxin + ADP (R02017, EC 1.17.4.1). Catalysed by ribonucleoside-diphosphate reductase subunit M1: RRM1 (419081); ribonucleoside-diphosphate reductase subunit M2: RRM2B (420253), RRM2 (421936).
2) dADP <=> dATP. ATP + dADP <=> ADP + dATP (R01137, EC 2.7.4.6). Catalysed by nucleoside-diphosphate kinase: NME7, 112530034, NME4, NME2, NME3, NME1, NME6; adenylate/nucleoside-diphosphate kinase: AK9.
3) New starting compound: GDP => dGDP. dGDP + Thioredoxin disulfide + H2O <=> GDP + Thioredoxin (R02019, EC 1.17.4.1). Catalysed by ribonucleoside-diphosphate reductase subunit M1: RRM1; ribonucleoside-diphosphate reductase subunit M2: RRM2B, RRM2.
4) dGDP <=> dGTP. ATP + dGDP <=> ADP + dGTP (R01857, EC 2.7.4.6). Catalysed by nucleoside-diphosphate kinase: NME7, 112530034, NME4, NME2, NME3, NME1, NME6; adenylate/nucleoside-diphosphate kinase: AK9.
5) New starting compound: CDP => dCDP. dCDP + Thioredoxin disulfide + H2O <=> Thioredoxin + CDP (R02024, EC 1.17.4.1). Catalysed by ribonucleoside-diphosphate reductase subunit M1: RRM1; ribonucleoside-diphosphate reductase subunit M2: RRM2B, RRM2.
6) dCDP => dCTP. ATP + dCDP <=> ADP + dCTP (R02326, EC 2.7.4.6). Catalysed by nucleoside-diphosphate kinase: NME7, 112530034, NME4, NME2, NME3, NME1, NME6; adenylate/nucleoside-diphosphate kinase: AK9.
7) New starting compound: UDP => dUDP. dUDP + Thioredoxin disulfide + H2O <=> Thioredoxin + UDP (R02018, EC 1.17.4.1). Catalysed by ribonucleoside-diphosphate reductase subunit M1: RRM1; ribonucleoside-diphosphate reductase subunit M2: RRM2B, RRM2.
8) dUDP => dUTP. ATP + dUDP <=> ADP + dUTP (R02331, EC 2.7.4.6). Catalysed by nucleoside-diphosphate kinase: NME7, 112530034, NME4, NME2, NME3, NME1, NME6; adenylate/nucleoside-diphosphate kinase: AK9.

Further reactions:
Urate => 5-Hydroxyisourate. Urate + Oxygen + H2O <=> 5-Hydroxyisourate + Hydrogen peroxide (R02106, EC 1.7.3.3). Catalysed by urate oxidase: 101747367.
5-Hydroxyisourate => 5-Hydroxy-2-oxo-4-ureido-2,5-dihydro-1H-imidazole-5-carboxylate. 5-Hydroxyisourate + H2O <=> 5-Hydroxy-2-oxo-4-ureido-2,5-dihydro-1H-imidazole-5-carboxylate (R06601, EC 3.5.2.17). Catalysed by 5-hydroxyisourate hydrolase: URAH (415859).
D-Ribose 5-phosphate => 5-Phospho-alpha-D-ribose 1-diphosphate. ATP + D-Ribose 5-phosphate <=> AMP + 5-Phospho-alpha-D-ribose 1-diphosphate (R01049, EC 2.7.6.1). Catalysed by ribose-phosphate pyrophosphokinase: PRPS2 (418639), PRPS1L1 (422185).
1-(5'-Phosphoribosyl)-5-amino-4-imidazolecarboxamide <=> 5-Amino-4-imidazolecarboxyamide. 1-(5'-Phosphoribosyl)-5-amino-4-imidazolecarboxamide + Diphosphate <=> 5-Amino-4-imidazolecarboxyamide + 5-Phospho-alpha-D-ribose 1-diphosphate (R04378, EC 2.4.2.7). Catalysed by adenine phosphoribosyltransferase: APRT (100857155).
Hypoxanthine => IMP. IMP + Diphosphate <=> Hypoxanthine + 5-Phospho-alpha-D-ribose 1-diphosphate (R01132, EC 2.4.2.8). Catalysed by hypoxanthine phosphoribosyltransferase: HPRT1 (395653), HPRTL (769866).
Adenine <=> Deoxyadenosine. Deoxyadenosine + Orthophosphate <=> Adenine + 2-Deoxy-D-ribose 1-phosphate (R02557, EC 2.4.2.1). Catalysed by purine-nucleoside phosphorylase: PNP.
Deoxyadenosine => dAMP. ATP + Deoxyadenosine <=> ADP + dAMP (R02089, EC 2.7.1.76). Catalysed by deoxycitidine/deoxyadenosine/deoxyguanosine kinase: DCK (422648), DCK2 (770922).
dAMP <=> dADP. ATP + dAMP <=> ADP + dADP (R01547, EC 2.7.4.3). Catalysed by adenylate kinase: AK1, AK5, AK4, AK2, AK7, AK8; adenylate kinase: AK6; adenylate/nucleoside-diphosphate kinase: AK9.
dAMP <=> Deoxyadenosine. dAMP + H2O <=> Deoxyadenosine + Orthophosphate (R02088, EC 3.1.3.5, 3.1.3.89). Catalysed by 5'-nucleotidase: NT5DC4, NT5M, NT5C1A, NT5C1B, NT5C2, C5NT1AL; 5'-deoxynucleotidase: HDDC2 (421719); 5'-nucleotidase: NT5E.
Deoxyadenosine => Deoxyinosine. Deoxyadenosine + H2O <=> Deoxyinosine + Ammonia (R02556, EC 3.5.4.4). Catalysed by adenosine deaminase: ADA; adenosine deaminase CECR1: CECR1.
Deoxyinosine <=> Hypoxanthine. Deoxyinosine + Orthophosphate <=> Hypoxanthine + 2-Deoxy-D-ribose 1-phosphate (R02748, EC 2.4.2.1). Catalysed by purine-nucleoside phosphorylase: PNP.
Adenine => 8-Hydroxyadenine. Adenine + NAD+ + H2O <=> 8-Hydroxyadenine + NADH + H+ (R12987, EC 1.17.1.4). Catalysed by xanthine dehydrogenase/oxidase: XDH.
8-Hydroxyadenine => 2,8-Dihydroxyadenine. 8-Hydroxyadenine + NAD+ + H2O <=> 2,8-Dihydroxyadenine + NADH + H+ (R12988, EC 1.17.1.4). Catalysed by xanthine dehydrogenase/oxidase: XDH.
8-Hydroxyadenine => 2,8-Dihydroxyadenine. 8-Hydroxyadenine + H2O + Oxygen <=> 2,8-Dihydroxyadenine + Hydrogen peroxide (R12990, EC 1.17.3.2). Catalysed by xanthine dehydrogenase/oxidase: XDH.
Adenine => 8-Hydroxyadenine. Adenine + H2O + Oxygen <=> 8-Hydroxyadenine + Hydrogen peroxide (R12989, EC 1.17.3.2). Catalysed by xanthine dehydrogenase/oxidase: XDH.
AMP <=> Adenine. AMP + Diphosphate <=> Adenine + 5-Phospho-alpha-D-ribose 1-diphosphate (R00190, EC 2.4.2.7). Catalysed by adenine phosphoribosyltransferase: APRT.
Adenosine <=> AMP. ATP + Adenosine <=> ADP + AMP (R00185, EC 2.7.1.20). Catalysed by adenosine kinase: ADK (423735).
Adenosine <=> Adenine. Adenosine + Orthophosphate <=> Adenine + alpha-D-Ribose 1-phosphate (R01561, EC 2.4.2.1). Catalysed by purine-nucleoside phosphorylase: PNP; purine-nucleoside/S-methyl-5'-thioadenosine phosphorylase / adenosine deaminase: LACC1.
Xanthine => Xanthosine 5'-phosphate. Xanthosine 5'-phosphate + Diphosphate <=> Xanthine + 5-Phospho-alpha-D-ribose 1-diphosphate (R02142, EC 2.4.2.8). Catalysed by hypoxanthine phosphoribosyltransferase: HPRT1, HPRTL.
Xanthosine 5'-phosphate => Xanthosine. Xanthosine 5'-phosphate + H2O <=> Xanthosine + Orthophosphate (R02719, EC 3.1.3.5). Catalysed by 5'-nucleotidase: NT5DC4, NT5M, NT5C1A, NT5C1B, NT5C2, C5NT1AL; 5'-nucleotidase: NT5E.
Xanthosine <=> Xanthine. Xanthosine + Orthophosphate <=> Xanthine + alpha-D-Ribose 1-phosphate (R02297, EC 2.4.2.1). Catalysed by purine-nucleoside phosphorylase: PNP.
ADP => AMP. ADP + H2O <=> AMP + Orthophosphate (R00122, EC 3.6.1.5). Catalysed by apyrase: ENTPD8 (374095), ENTPD8L1 (417281), ENTPD1 (423826), ENTPD8L2 (427778), ENTPD3 (428447).
P1,P4-Bis(5'-adenosyl)tetraphosphate => ATP. P1,P4-Bis(5'-adenosyl)tetraphosphate + H2O <=> ATP + AMP (R00184, EC 3.6.1.17). Catalysed by bis(5'-nucleosidyl)-tetraphosphatase: NUDT2 (427399).
ATP => ADP. ATP + H2O <=> ADP + Orthophosphate (R00086, EC 3.6.1.15, 3.6.1.5, 3.6.1.-). Catalysed by adenosinetriphosphatase: ENTPD2 (395797); apyrase: ENTPD8, ENTPD8L1, ENTPD1, ENTPD8L2, ENTPD3; nucleoside-triphosphatase: NTPCR (428588).
ATP => AMP. ATP + H2O <=> AMP + Diphosphate (R00087, EC 3.6.1.9). Catalysed by ectonucleotide pyrophosphatase/phosphodiesterase family member 1/3: ENPP3 (426928), ENPP1 (426929).
ATP => 3',5'-Cyclic AMP. ATP <=> 3',5'-Cyclic AMP + Diphosphate (R00089, EC 4.6.1.1). Catalysed by adenylate cyclase 1: ADCY1 (420788); adenylate cyclase 2: ADCY2 (420935); adenylate cyclase 3: ADCY3 (422013); adenylate cyclase 5: ADCY5 (395340); adenylate cyclase 6: ADCY6 (107050028); adenylate cyclase 7: ADCY7 (415732); adenylate cyclase 8: ADCY8 (420328); adenylate cyclase 9: ADCY9 (395339); adenylate cyclase 10: ADCY10L8 (100858603), ADCY10L11 (101749972), ADCY10L6 (101752207), ADCY10L3 (770187).
3',5'-Cyclic AMP => AMP. 3',5'-Cyclic AMP + H2O <=> AMP (R00191, EC 3.1.4.17, 3.1.4.53). Catalysed by cAMP-specific phosphodiesterase 4: PDE4B (424700), PDE4D (769469), PDE4C (769860); cGMP-inhibited 3',5'-cyclic phosphodiesterase B: PDE3B (423064); dual 3',5'-cyclic-AMP and -GMP phosphodiesterase 11: PDE11A (424133); calcium/calmodulin-dependent 3',5'-cyclic nucleotide phosphodiesterase: PDE1C (420752), PDE1A (424116), PDE1B (777528); high affinity cAMP-specific 3',5'-cyclic phosphodiesterase 7: PDE7B (421692), PDE7A (425199); high affinity cAMP-specific and IBMX-insensitive 3',5'-cyclic phosphodiesterase 8: PDE8A (415455), PDE8B (427645); cAMP and cAMP-inhibited cGMP 3',5'-cyclic phosphodiesterase 10: PDE10A (421574); cGMP-inhibited 3',5'-cyclic phosphodiesterase A: PDE3A (418185).
GMP => IMP. IMP + Ammonia + NADP+ <=> GMP + NADPH + H+ (R01134, EC 1.7.1.7). Catalysed by GMP reductase: GMPR2 (420842).
Guanine => GMP. GMP + Diphosphate <=> Guanine + 5-Phospho-alpha-D-ribose 1-diphosphate (R01229, EC 2.4.2.8). Catalysed by hypoxanthine phosphoribosyltransferase: HPRT1, HPRTL.
GDP => GMP. GDP + H2O <=> GMP + Orthophosphate (R00328, EC 3.6.1.5, 3.6.1.6). Catalysed by apyrase: ENTPD8, ENTPD8L1, ENTPD1, ENTPD8L2, ENTPD3; ectonucleoside triphosphate diphosphohydrolase 5/6: ENTPD6 (416708), ENTPD5 (423343); soluble calcium-activated nucleotidase 1: CANT1 (430103); ectonucleoside triphosphate diphosphohydrolase 4: ENTPD4 (419531).
dGTP => dGMP. dGTP + H2O <=> dGMP + Diphosphate (R01855, EC 3.6.1.-). Catalysed by XTP/dITP diphosphohydrolase: ITPA (424390).
dGMP <=> Deoxyguanosine. dGMP + H2O <=> Deoxyguanosine + Orthophosphate (R01968, EC 3.1.3.5, 3.1.3.89). Catalysed by 5'-nucleotidase: NT5DC4, NT5M, NT5C1A, NT5C1B, NT5C2, C5NT1AL; 5'-deoxynucleotidase: HDDC2; 5'-nucleotidase: NT5E.
Deoxyguanosine <=> dGMP. ATP + Deoxyguanosine <=> ADP + dGMP (R01967, EC 2.7.1.113). Catalysed by deoxycitidine/deoxyadenosine/deoxyguanosine kinase: DCK, DCK2; deoxyguanosine kinase: DGUOK (107054975).
dGMP <=> dGDP. ATP + dGMP <=> ADP + dGDP (R02090, EC 2.7.4.8). Catalysed by guanylate kinase: GUK1.
N6-Succino-2-amino-2'-deoxyadenylate => dZMP. N6-Succino-2-amino-2'-deoxyadenylate <=> dZMP + Fumarate (R12851, EC 4.3.2.2). Catalysed by adenylosuccinate lyase: ADSL.
dZMP => dZDP. dZMP + ATP <=> dZDP + ADP (R12852, EC 2.7.4.8). Catalysed by guanylate kinase: GUK1.
dZDP => dZTP. dZDP + ATP <=> dZTP + ADP (R12853, EC 2.7.4.6). Catalysed by nucleoside-diphosphate kinase: NME7, 112530034, NME4, NME2, NME3, NME1, NME6.
Deoxyguanosine <=> Guanine. Deoxyguanosine + Orthophosphate <=> Guanine + 2-Deoxy-D-ribose 1-phosphate (R01969, EC 2.4.2.1). Catalysed by purine-nucleoside phosphorylase: PNP.
GTP => GDP. GTP + H2O <=> GDP + Orthophosphate (R00335, EC 3.6.1.5). Catalysed by apyrase: ENTPD8, ENTPD8L1, ENTPD1, ENTPD8L2, ENTPD3.
GTP => GMP. GTP + H2O <=> GMP + Diphosphate (R00426, EC 3.6.1.9). Catalysed by ectonucleotide pyrophosphatase/phosphodiesterase family member 1/3: ENPP3, ENPP1.
Guanosine 3'-diphosphate 5'-triphosphate <=> Guanosine 3',5'-bis(diphosphate). Guanosine 3'-diphosphate 5'-triphosphate + H2O <=> Guanosine 3',5'-bis(diphosphate) + Orthophosphate (R03409, EC 3.6.1.11). Catalysed by exopolyphosphatase: PRUNE1 (427053).
Guanosine 3',5'-bis(diphosphate) <=> GDP. Guanosine 3',5'-bis(diphosphate) + H2O <=> GDP + Diphosphate (R00336, EC 3.1.7.2). Catalysed by guanosine-3',5'-bis(diphosphate) 3'-pyrophosphohydrolase: HDDC3 (107056801).
GTP => 3',5'-Cyclic GMP. GTP <=> 3',5'-Cyclic GMP + Diphosphate (R00434, EC 4.6.1.1, 4.6.1.2). Catalysed by adenylate cyclase 1: ADCY1; adenylate cyclase 2: ADCY2; adenylate cyclase 3: ADCY3; adenylate cyclase 5: ADCY5; adenylate cyclase 6: ADCY6; adenylate cyclase 7: ADCY7; adenylate cyclase 8: ADCY8; adenylate cyclase 9: ADCY9; adenylate cyclase 10: ADCY10L8, ADCY10L11, ADCY10L6, ADCY10L3; guanylate cyclase soluble subunit alpha: GUCY1A3 (422407), GUCY1A2 (771678); guanylate cyclase soluble subunit beta: GUCY1B3 (422408), GUCY1B4 (429128); heat-stable enterotoxin receptor: GUCY2C (417968); guanylate cyclase 2F: GUCY2D (419089); atrial natriuretic peptide receptor 1: NPR1 (107055115); atrial natriuretic peptide receptor 2: NPR2 (100859339), NPR1 (431640).
3',5'-Cyclic GMP => GMP. 3',5'-Cyclic GMP + H2O <=> GMP (R01234, EC 3.1.4.17, 3.1.4.35). Catalysed by cGMP-inhibited 3',5'-cyclic phosphodiesterase B: PDE3B; dual 3',5'-cyclic-AMP and -GMP phosphodiesterase 11: PDE11A; calcium/calmodulin-dependent 3',5'-cyclic nucleotide phosphodiesterase: PDE1C, PDE1A, PDE1B; rod cGMP-specific 3',5'-cyclic phosphodiesterase subunit beta: PDE6B (395092); cone cGMP-specific 3',5'-cyclic phosphodiesterase subunit alpha': PDE6C (395834); retinal rod rhodopsin-sensitive cGMP 3',5'-cyclic phosphodiesterase subunit delta: PDE6D (424932); retinal rod rhodopsin-sensitive cGMP 3',5'-cyclic phosphodiesterase subunit gamma: PDE6G (395091); retinal cone rhodopsin-sensitive cGMP 3',5'-cyclic phosphodiesterase subunit gamma: PDE6H (378929); high affinity cGMP-specific 3',5'-cyclic phosphodiesterase 9: PDE9A (418538); cGMP-specific 3',5'-cyclic phosphodiesterase: PDE5A (422677); cAMP and cAMP-inhibited cGMP 3',5'-cyclic phosphodiesterase 10: PDE10A; cGMP-inhibited 3',5'-cyclic phosphodiesterase A: PDE3A.
GTP => P1,P4-Bis(5'-guanosyl) tetraphosphate. P1,P4-Bis(5'-guanosyl) tetraphosphate + H2O <=> GTP + GMP (R01232, EC 3.6.1.17). Catalysed by bis(5'-nucleosidyl)-tetraphosphatase: NUDT2.
P1,P3-Bis(5'-adenosyl) triphosphate => ADP. P1,P3-Bis(5'-adenosyl) triphosphate + H2O <=> ADP + AMP (R00187, EC 3.6.1.29). Catalysed by bis(5'-adenosyl)-triphosphatase: FHIT (416071); ectonucleotide pyrophosphatase/phosphodiesterase family member 4: ENPP4 (422055).
ITP => IDP. ITP + H2O <=> IDP + Orthophosphate (R00719, EC 3.6.1.5). Catalysed by apyrase: ENTPD8, ENTPD8L1, ENTPD1, ENTPD8L2, ENTPD3.
IDP <=> ITP. ATP + IDP <=> ADP + ITP (R00722, EC 2.7.4.6). Catalysed by nucleoside-diphosphate kinase: NME7, 112530034, NME4, NME2, NME3, NME1, NME6; adenylate/nucleoside-diphosphate kinase: AK9.
ITP => IMP. ITP + H2O <=> IMP + Diphosphate (R00720, EC 3.6.1.66). Catalysed by XTP/dITP diphosphohydrolase: ITPA.
IDP => IMP. IDP + H2O <=> IMP + Orthophosphate (R00961, EC 3.6.1.5, 3.6.1.6). Catalysed by apyrase: ENTPD8, ENTPD8L1, ENTPD1, ENTPD8L2, ENTPD3; ectonucleoside triphosphate diphosphohydrolase 5/6: ENTPD6, ENTPD5; soluble calcium-activated nucleotidase 1: CANT1; ectonucleoside triphosphate diphosphohydrolase 4: ENTPD4.
ADP-ribose => D-Ribose 5-phosphate. ADP-ribose + H2O <=> AMP + D-Ribose 5-phosphate (R01054, EC 3.6.1.13, 3.6.1.53). Catalysed by manganese-dependent ADP-ribose/CDP-alcohol diphosphatase: ADPRM (768578); ADP-ribose diphosphatase / 8-oxo-dGDP phosphatase / ADP-D-ribose pyrophosphorylase: NUDT5 (426368); ADP-ribose diphosphatase: NUDT9 (422587).
alpha-D-Ribose 1-phosphate <=> D-Ribose 5-phosphate (R01057, EC 5.4.2.2, 5.4.2.7). Catalysed by phosphoglucomutase: PGM1 (424691); phosphoglucomutase / phosphopentomutase: PGM2 (426435).
P1,P4-Bis(5'-xanthosyl) tetraphosphate => XTP. P1,P4-Bis(5'-xanthosyl) tetraphosphate + H2O <=> XTP + Xanthosine 5'-phosphate (R02805, EC 3.6.1.17). Catalysed by bis(5'-nucleosidyl)-tetraphosphatase: NUDT2.
XTP => Xanthosine 5'-phosphate. XTP + H2O <=> Xanthosine 5'-phosphate + Diphosphate (R02720, EC 3.6.1.66). Catalysed by XTP/dITP diphosphohydrolase: ITPA.
dIDP <=> dITP. ATP + dIDP <=> ADP + dITP (R03530, EC 2.7.4.6). Catalysed by nucleoside-diphosphate kinase: NME7, 112530034, NME4, NME2, NME3, NME1, NME6; adenylate/nucleoside-diphosphate kinase: AK9.
dITP => 2'-Deoxyinosine 5'-phosphate. dITP + H2O <=> 2'-Deoxyinosine 5'-phosphate + Diphosphate (R03531, EC 3.6.1.66). Catalysed by XTP/dITP diphosphohydrolase: ITPA.
Sulfate => Adenylyl sulfate. ATP + Sulfate <=> Diphosphate + Adenylyl sulfate (R00529, EC 2.7.7.4). Catalysed by 3'-phosphoadenosine 5'-phosphosulfate synthase: PAPSS1 (422530), PAPSS2 (423678).
Adenylyl sulfate => 3'-Phosphoadenylyl sulfate. ATP + Adenylyl sulfate <=> ADP + 3'-Phosphoadenylyl sulfate (R00509, EC 2.7.1.25). Catalysed by 3'-phosphoadenosine 5'-phosphosulfate synthase: PAPSS1, PAPSS2.

Compounds on the reference map, across all species:
ATP; ADP; CO2; Ammonia; AMP; GDP; Glycine; DNA; GTP; RNA; Glyoxylate; 3'-Phosphoadenylyl sulfate; Adenosine 3',5'-bisphosphate; Sulfate; L-Glutamine; ITP; Urea; IDP; D-Ribose 5-phosphate; 5-Phospho-alpha-D-ribose 1-diphosphate; IMP; dATP; GMP; Adenine; Carbamoyl phosphate; dADP; Oxalate; Adenosine; Adenylyl sulfate; Guanine; Hypoxanthine; dGTP; HCO3-; Inosine; ADP-ribose; Deoxyguanosine; dAMP; dGDP; dGMP; Urate; Xanthine; Guanosine; Allantoate; Deoxyadenosine; 3',5'-Cyclic AMP; (S)-Ureidoglycolate; alpha-D-Ribose 1-phosphate; Xanthosine 5'-phosphate; XTP; Oxalureate; 3',5'-Cyclic GMP; Guanosine 3',5'-bis(diphosphate); P1,P4-Bis(5'-adenosyl)tetraphosphate; P1,P4-Bis(5'-guanosyl) tetraphosphate; dIDP; dITP; 3'-AMP; Oxamate; Xanthosine; (S)-Ureidoglycine; (R)(-)-Allantoin; (S)-Allantoin; 2',3'-Cyclic AMP; N-Formiminoglycine; 5-Phosphoribosylamine; Aminoimidazole ribotide; Adenosine tetraphosphate; Inosine 5'-tetraphosphate; N6-(1,2-Dicarboxyethyl)-AMP; 5'-Phosphoribosylglycinamide; 5-Amino-4-imidazolecarboxyamide; 5'-Phosphoribosyl-N-formylglycinamide; P1,P4-Bis(5'-xanthosyl) tetraphosphate; Guanosine 3'-diphosphate 5'-triphosphate; 2-(Formamido)-N1-(5'-phosphoribosyl)acetamidine; 1-(5'-Phosphoribosyl)-5-amino-4-imidazolecarboxamide; 1-(5'-Phosphoribosyl)-5-formamido-4-imidazolecarboxamide; 1-(5-Phospho-D-ribosyl)-5-amino-4-imidazolecarboxylate; 1-(5'-Phosphoribosyl)-5-amino-4-(N-succinocarboxamide)-imidazole; 5-Aminoimidazole; Deoxyinosine; Urate-3-ribonucleoside; 5-Ureido-4-imidazole carboxylate; 5-Amino-4-imidazole carboxylate; Acetyl adenylate; Guanosine 3'-phosphate; 2',3'-Cyclic GMP; Imidazolone; 2'-Deoxyinosine 5'-phosphate; P1,P3-Bis(5'-adenosyl) triphosphate; 5'-Benzoylphosphoadenosine; 5'-Butyrylphosphoinosine; 5-Hydroxyisourate; 5-Hydroxy-2-oxo-4-ureido-2,5-dihydro-1H-imidazole-5-carboxylate; 5-Carboxyamino-1-(5-phospho-D-ribosyl)imidazole; N6-Succino-2-amino-2'-deoxyadenylate; dZMP; dZDP; dZTP; 8-Hydroxyadenine; 2,8-Dihydroxyadenine

Modules complete in this genome:
De novo purine biosynthesis, PRPP + glutamine => IMP (M00048)
Adenine ribonucleotide biosynthesis, IMP => ADP,ATP (M00049)
Guanine ribonucleotide biosynthesis, IMP => GDP,GTP (M00050)
Deoxyribonucleotide biosynthesis, ADP/GDP/CDP/UDP => dATP/dGTP/dCTP/dUTP (M00053)
PRPP biosynthesis, ribose-5P => PRPP (M00005)
Guanine ribonucleotide degradation, GMP => Urate (M00959)
Adenine ribonucleotide degradation, AMP => Urate (M00958)

Related pathways:
Pentose phosphate pathway; Arginine biosynthesis; Alanine, aspartate and glutamate metabolism; Glycine, serine and threonine metabolism; Histidine metabolism; Glyoxylate and dicarboxylate metabolism; Thiamine metabolism; Riboflavin metabolism; Folate biosynthesis

References:
Cusa E et al. Genetic analysis of a chromosomal region containing genes required for assimilation of allantoin nitrogen and linked glyoxylate metabolism in Escherichia coli. J Bacteriol 181:7479-84 (1999) doi:10.1128/JB.181.24.7479-7484.1999
Xi H et al. Purine catabolism in Escherichia coli and function of xanthine dehydrogenase in purine salvage. J Bacteriol 182:5332-41 (2000) doi:10.1128/JB.182.19.5332-5341.2000
